Mannose type O-glycan biosynthesis - Marisediminicola antarctica
KEGG pathway mant00515
Organism: Marisediminicola antarctica (Prokaryotes > Bacteria > Actinomycetota > Marisediminicola)
Derived from the reference map by orthology, which does not show that the pathway is active here.
Class: Metabolism > Glycan biosynthesis and metabolism

Biosynthesis of mammalian O-mannosyl glycans is initiated by the transfer of mannose from mannose-P-Dol to serine or threonine residue, followed by extensions with N-acetylglucosamine (GlcNAc) and galactose (Gal) to generate core M1, M2 and M3 glycans. Core M1 and M2 glycans can then be further attached by fucose residues, sialic acid terminals and sulfatded glucuroinc acid terminals. Core M3 glycan is involved in the synthesis of alpha-dystroglycan, a heavily glycosylated protein found in muscle and brain tissues. Core M3 glycan contains a tandem repeat of ribitol 5-phosphate (Rbo5P) and -alpha3-GlcA-beta3-Xyl- repeating structures. Defects of genes encoding core glycans and modified core M3 glycans are associated with various congenital diseases, such as muscular dystrophies caused by reduced O-mannosylation of alpha-dystroglycan in skeletal muscles.

Reactions:
Dolichyl phosphate D-mannose + [Protein]-L-serine => (Man)1 (Ser/Thr)1. Dolichyl phosphate D-mannose + [Protein]-L-serine <=> Dolichyl phosphate + G13027 (R07620, EC 2.4.1.109). Catalysed by dolichyl-phosphate-mannose-protein mannosyltransferase: BHD05_06050.
